Pathway: Arginine biosynthesis - Metamycoplasma faucium
KEGG pathway mfau00220
Organism: Metamycoplasma faucium (Prokaryotes > Bacteria > Mycoplasmatota > Metamycoplasma)
Derived from the reference map by orthology, which does not show that the pathway is active here.
Only part of this genome's gene assignments is listed here.
Class: Metabolism > Amino acid metabolism

[Reactions]
Carbamoyl phosphate => L-Citrulline. Carbamoyl phosphate + L-Ornithine <=> Orthophosphate + L-Citrulline (R01398, EC 2.1.3.3). Catalysed by ornithine carbamoyltransferase: argF (LQ356_01090).
L-Arginine <=> L-Citrulline. L-Arginine + H2O <=> L-Citrulline + Ammonia (R00552, EC 3.5.3.6). Catalysed by arginine deiminase: arcA (LQ356_01195).
